A KEGG organism pathway
Organism: Arachis ipaensis (Eukaryotes > Plants > Eudicots > Pea family)
Derived from the reference map by orthology, which does not show that the pathway is active here.

Reaction sequence 1:
Step 1: Geranylgeranyl diphosphate <=> ent-Copalyl diphosphate (R02068, EC 5.5.1.13). Catalysed by ent-copalyl diphosphate synthase: 107645177, 107645180, 107645483.
Step 2: ent-Copalyl diphosphate => ent-Kaurene. ent-Copalyl diphosphate <=> ent-Kaurene + Diphosphate (R05092, EC 4.2.3.19). Catalysed by ent-kaurene synthase: GA2 (107613546).
Step 3: ent-Kaurene => Kaur-16-en-18-ol. ent-Kaurene + [Reduced NADPH---hemoprotein reductase] + Oxygen <=> Kaur-16-en-18-ol + [Oxidized NADPH---hemoprotein reductase] + H2O (R06291, EC 1.14.14.86). Catalysed by ent-kaurene oxidase: 107638960, 107618674.
Step 4: Kaur-16-en-18-ol => Kaur-16-en-18-al. Kaur-16-en-18-ol + [Reduced NADPH---hemoprotein reductase] + Oxygen <=> Kaur-16-en-18-al + [Oxidized NADPH---hemoprotein reductase] + 2 H2O (R06292, EC 1.14.14.86). Catalysed by ent-kaurene oxidase: 107638960, 107618674.
Step 5: Kaur-16-en-18-al => Kaur-16-en-18-oic acid. Kaur-16-en-18-al + [Reduced NADPH---hemoprotein reductase] + Oxygen <=> Kaur-16-en-18-oic acid + [Oxidized NADPH---hemoprotein reductase] + H2O (R06293, EC 1.14.14.86). Catalysed by ent-kaurene oxidase: 107638960, 107618674.
Step 6: Kaur-16-en-18-oic acid => ent-7alpha-Hydroxykaur-16-en-19-oic acid. Kaur-16-en-18-oic acid + [Reduced NADPH---hemoprotein reductase] + Oxygen <=> ent-7alpha-Hydroxykaur-16-en-19-oic acid + [Oxidized NADPH---hemoprotein reductase] + H2O (R06294, EC 1.14.14.107). Catalysed by ent-kaurenoic acid monooxygenase: 107638943, 107631569, 107631570.
Step 7: ent-7alpha-Hydroxykaur-16-en-19-oic acid => Gibberellin A12 aldehyde. ent-7alpha-Hydroxykaur-16-en-19-oic acid + [Reduced NADPH---hemoprotein reductase] + Oxygen <=> Gibberellin A12 aldehyde + [Oxidized NADPH---hemoprotein reductase] + 2 H2O (R06295, EC 1.14.14.107). Catalysed by ent-kaurenoic acid monooxygenase: 107638943, 107631569, 107631570.
Step 8: Gibberellin A12 aldehyde => Gibberellin A12. Gibberellin A12 aldehyde + [Reduced NADPH---hemoprotein reductase] + Oxygen <=> Gibberellin A12 + [Oxidized NADPH---hemoprotein reductase] + H2O (R06297, EC 1.14.14.107). Catalysed by ent-kaurenoic acid monooxygenase: 107638943, 107631569, 107631570.

Reaction sequence 2:
Step 1: Gibberellin A12 => Gibberellin A15 open lactone. Gibberellin A12 + 2-Oxoglutarate + Oxygen <=> Gibberellin A15 open lactone + Succinate + CO2 (R06322, EC 1.14.11.12). Catalysed by gibberellin-44 dioxygenase: 107619625, 107628557, 107642296, 107637020, 107644753, 107630937, 107605998.
Step 2: Gibberellin A15 open lactone => Gibberellin A24. Gibberellin A15 open lactone + 2-Oxoglutarate + Oxygen <=> Gibberellin A24 + Succinate + CO2 + H2O (R06323, EC 1.14.11.12). Catalysed by gibberellin-44 dioxygenase: 107619625, 107628557, 107642296, 107637020, 107644753, 107630937, 107605998.
Step 3: Gibberellin A24 => Gibberellin A9. Gibberellin A24 <=> Gibberellin A9 + CO2 (R06326, EC 1.14.11.12). Catalysed by gibberellin-44 dioxygenase: 107619625, 107628557, 107642296, 107637020, 107644753, 107630937, 107605998.
Step 4: Gibberellin A9 => Gibberellin A4. Gibberellin A9 + 2-Oxoglutarate + Oxygen <=> Gibberellin A4 + Succinate + CO2 (R06336, EC 1.14.11.15). Catalysed by gibberellin 3beta-dioxygenase: 107612130, 107612258, 107605124.
Step 5: New starting compound: Gibberellin A53 => Gibberellin A44 diacid. Gibberellin A53 + 2-Oxoglutarate + Oxygen <=> Gibberellin A44 diacid + Succinate + CO2 (R05097, EC 1.14.11.12). Catalysed by gibberellin-44 dioxygenase: 107619625, 107628557, 107642296, 107637020, 107644753, 107630937, 107605998.
Step 6: Gibberellin A44 diacid => Gibberellin A19. Gibberellin A44 diacid + 2-Oxoglutarate + Oxygen <=> Gibberellin A19 + Succinate + CO2 + H2O (R03806, EC 1.14.11.12). Catalysed by gibberellin-44 dioxygenase: 107619625, 107628557, 107642296, 107637020, 107644753, 107630937, 107605998.
Step 7: Gibberellin A19 => Gibberellin A20. Gibberellin A19 + 2 2-Oxoglutarate + 2 Oxygen <=> Gibberellin A20 + 3 CO2 + 2 Succinate + H2O (R03807, EC 1.14.11.12). Catalysed by gibberellin-44 dioxygenase: 107619625, 107628557, 107642296, 107637020, 107644753, 107630937, 107605998.
Step 8: Gibberellin A20 => Gibberellin A1. Gibberellin A20 + 2-Oxoglutarate + Oxygen <=> Gibberellin A1 + Succinate + CO2 (R03009, EC 1.14.11.15). Catalysed by gibberellin 3beta-dioxygenase: 107612130, 107612258, 107605124.

Further reactions:
- (E,E)-Geranyllinalool <=> (E,E)-4,8,12-Trimethyltrideca-1,3,7,11-tetraene. (E,E)-Geranyllinalool + [Reduced NADPH---hemoprotein reductase] + Oxygen <=> (E,E)-4,8,12-Trimethyltrideca-1,3,7,11-tetraene + But-3-en-2-one + [Oxidized NADPH---hemoprotein reductase] + 2 H2O (R10562, EC 1.14.14.58). Catalysed by trimethyltridecatetraene/dimethylnonatriene synthase: 107618159, 107618190.
- ent-7alpha-Hydroxykaur-16-en-19-oic acid => 6beta,7beta-Dihydroxykaurenoic acid. ent-7alpha-Hydroxykaur-16-en-19-oic acid + [Reduced NADPH---hemoprotein reductase] + Oxygen <=> 6beta,7beta-Dihydroxykaurenoic acid + [Oxidized NADPH---hemoprotein reductase] + H2O (R06296, EC 1.14.14.107). Catalysed by ent-kaurenoic acid monooxygenase: 107638943, 107631569, 107631570.
- Gibberellin A4 => Gibberellin A34. Gibberellin A4 + 2-Oxoglutarate + Oxygen <=> Gibberellin A34 + Succinate + CO2 (R06338, EC 1.14.11.13). Catalysed by gibberellin 2beta-dioxygenase: 107630052, 107613384, GA2OX6 (107619582), 107639441, 107627901, ATGA2OX3 (107633848), 107637588, 107646591, 107632248, 107641750, 107612379, 107608171, 107638551.
- Gibberellin A34 <=> Gibberellin A34-catabolite (R06342, EC 1.14.11.13). Catalysed by gibberellin 2beta-dioxygenase: 107630052, 107613384, GA2OX6, 107639441, 107627901, ATGA2OX3, 107637588, 107646591, 107632248, 107641750, 107612379, 107608171, 107638551.
- Gibberellin A1 => Gibberellin A8. Gibberellin A1 + 2-Oxoglutarate + Oxygen <=> Gibberellin A8 + Succinate + CO2 (R03008, EC 1.14.11.13). Catalysed by gibberellin 2beta-dioxygenase: 107630052, 107613384, GA2OX6, 107639441, 107627901, ATGA2OX3, 107637588, 107646591, 107632248, 107641750, 107612379, 107608171, 107638551.
- Gibberellin A8 <=> Gibberellin A8-catabolite (R06345, EC 1.14.11.13). Catalysed by gibberellin 2beta-dioxygenase: 107630052, 107613384, GA2OX6, 107639441, 107627901, ATGA2OX3, 107637588, 107646591, 107632248, 107641750, 107612379, 107608171, 107638551.
- Gibberellin A20 => Gibberellin A29. Gibberellin A20 + 2-Oxoglutarate + Oxygen <=> Gibberellin A29 + Succinate + CO2 (R03809, EC 1.14.11.13). Catalysed by gibberellin 2beta-dioxygenase: 107630052, 107613384, GA2OX6, 107639441, 107627901, ATGA2OX3, 107637588, 107646591, 107632248, 107641750, 107612379, 107608171, 107638551.
- Gibberellin A29 <=> Gibberellin A29-catabolite (R06344, EC 1.14.11.13). Catalysed by gibberellin 2beta-dioxygenase: 107630052, 107613384, GA2OX6, 107639441, 107627901, ATGA2OX3, 107637588, 107646591, 107632248, 107641750, 107612379, 107608171, 107638551.
- Gibberellin A9 => Gibberellin A51. Gibberellin A9 + 2-Oxoglutarate + Oxygen <=> Gibberellin A51 + Succinate + CO2 (R06337, EC 1.14.11.13). Catalysed by gibberellin 2beta-dioxygenase: 107630052, 107613384, GA2OX6, 107639441, 107627901, ATGA2OX3, 107637588, 107646591, 107632248, 107641750, 107612379, 107608171, 107638551.
- Gibberellin A51 <=> Gibberellin A51-catabolite (R06343, EC 1.14.11.13). Catalysed by gibberellin 2beta-dioxygenase: 107630052, 107613384, GA2OX6, 107639441, 107627901, ATGA2OX3, 107637588, 107646591, 107632248, 107641750, 107612379, 107608171, 107638551.

This pathway is Diterpenoid biosynthesis - Arachis ipaensis.
KEGG pathway aip00904
Class: Metabolism > Metabolism of terpenoids and polyketides

Modules complete in this genome:
- Gibberellin A12 biosynthesis, plants, GAPP => GA12 (M00927)
- Gibberellin A4/A1 biosynthesis, plants, GA12/GA53 => GA4/GA1 (M00928)
